# Taurine and hypotaurine metabolism - Anopheles albimanus
KEGG pathway aali00430
Organism: Anopheles albimanus (Eukaryotes > Animals > Insects > Diptera)
Projected from a reference pathway through KEGG orthologs, so not all of it need apply to this organism.
Class: Metabolism > Metabolism of other amino acids

Reactions:
- L-Cysteine => 3-Sulfino-L-alanine. L-Cysteine + Oxygen <=> 3-Sulfino-L-alanine (R00893, EC 1.13.11.20). Catalysed by cysteine dioxygenase: 118465325.
- L-Cysteate => Taurine. L-Cysteate <=> Taurine + CO2 (R01682, EC 4.1.1.15, 4.1.1.29). Catalysed by glutamate decarboxylase: Gad1 (118462857); sulfinoalanine decarboxylase / aspartate 1-decarboxylase: 118458693, black (118458896).
- Taurine => 5-L-Glutamyl-taurine. (5-L-Glutamyl)-peptide + Taurine <=> Peptide + 5-L-Glutamyl-taurine (R01687, EC 2.3.2.2). Catalysed by gamma-glutamyltranspeptidase / glutathione hydrolase / leukotriene-C4 hydrolase: 118459139, 118459560.
- 3-Sulfino-L-alanine => Hypotaurine. 3-Sulfino-L-alanine <=> Hypotaurine + CO2 (R02466, EC 4.1.1.15, 4.1.1.29). Catalysed by glutamate decarboxylase: Gad1; sulfinoalanine decarboxylase / aspartate 1-decarboxylase: 118458693, black.
- Cysteamine => Hypotaurine. Cysteamine + Oxygen <=> Hypotaurine (R02467, EC 1.13.11.19). Catalysed by cysteamine dioxygenase: 118466409.
